DAG1 glycosylations

Organism: Gallus gallus
Source: Reactome R-GGA-8931838; GO: protein O-linked glycosylation (GO:0006493)

Inferred computationally, by protein orthology, from the curated human pathway; names of forms and residue numbers follow that pathway's proteins.

Part of: O-linked glycosylation
Child pathways:
- Matriglycan biosynthesis on DAG1
- DAG1 core M2 glycosylations
- DAG1 core M1 glycosylations
- DAG1 core M3 glycosylations

References, PMID: 23329833, 23776380, 22549772, 24318691, 30643095, 25381372, 24786756

Participating genes (sub-pathways included) (15): B3GALNT2, CHST10, DAG1, FKTN, ISPD, LOC121106450, LOC121108177, MGAT5B, POMGNT1, POMGNT2, POMK, POMT1, POMT2, SLC35A1, TMEM5